tetrahydrofolate salvage from 5,10-methenyltetrahydrofolate

Organism: Elaeis guineensis
Source: OilpalmCyc enzyme list, placed on PMN pathways by enzyme name (computationally predicted pathway/genome database)

Identifier: PWY-6613
Synonyms: folic acid salvage; folate salvage; THF salvage
Pathway class: Folate Biosynthesis
Linked pathways: 5,6,7,8-tetrahydrofolate -> folate polyglutamylation
Evidence in the reference record: experimental

Summary (from the reference record of this pathway):
General Background

Tetrahydrofolate (vitamin B9) and its derivatives, commonly termed folates, are essential cofactors that facilitate the transfer of one-carbon units from donor molecules into important biosynthetic pathways leading to methionine, purine, and pyrimidine biosynthesis. Folates also mediate the interconversion of serine and glycine, play a role in histidine catabolism [PMID 11001804], and in plants are also involved in photorespiration, amino acid metabolism and chloroplastic protein biosynthesis [PMID 11960743] [PMID 12644692].

Folates are abundant in green leaves, and folic acid was initially isolated from a large amount (four tons) of spinach leaves. The name folate is derived from the Latin folium (leaf) [PMID 3067148].

Folates are modified by the addition of glutamate moieties conjugated one to another via a series of γ-glutamyl links to form an oligo-γ-glutamyl tail. The polyglutamylated forms are usually preferred by the enzymes that use folates since the turnover rate of those compounds is markedly increased [PMID 9190084]. In addition, in eukaryotic cells the glutamylated forms of folate facilitate the retention of the vitamin within the cell and its subcellular compartments [PMID 1916088].

tetrahydropteroyl mono-L-glutamate (H4PteGlu1) is merely the parent structure of this large family of coenzymes. Members of the family differ in the oxidation state of the pteridine ring, the character of the one-carbon substituent at the N5 and N10 positions (see folate transformations I), and the number of conjugated glutamate residues (see folate polyglutamylation).

About This Pathway

While plants and many microorganisms can synthesize folate coenzymes by the de novo synthesis pathway (see superpathway of tetrahydrofolate biosynthesis), many of them are also capable of salvaging folate from different varieties, such as the 5,10-methenyl form, or the 5- or 10-formyl forms. This pathway describes the conversion of pre-existing 5,10-methylene-tetrahydrofolate and N10-formyl-tetrahydrofolate to tetrahydrofolate.

As vertebrates are not able to synthesize folate in vivo, they are absolutely dependent on nutritional sources, making folate a vitamin. Food folates exist mainly as the polyglutamylated forms N5-methyl-tetrahydrofolate and N10-formyl-tetrahydrofolate (formyl-H4PteGlun) [PMID 405403]. The polyglutamyl folates are first hydrolyzed to monoglutamate forms by γ-glutamyl hydrolase, and subsequently metabolized into N5-methyl-tetrahydropteroyl mono-L-glutamate. More about that process is found at the pathway glutamate removal from folates.

Insufficient supply of the vitamin in vertebrates leads to anemia in adults, and has been shown to cause neural tube malformation in human embryos [PMID 11744531]. In addition, folate defficiency has been linked to a number of other birth defects, several types of cancer, dementia, affective disorders, Down's syndrom, and serious conditions affecting pregnancy outcome (for a review, see [PMID 11001804]).

Reaction steps:
1. a 5,10-methenyltetrahydrofolate + H2O <=> an N10-formyltetrahydrofolate + H+ (EC 3.5.4.9; METHENYLTHFCYCLOHYDRO-RXN)
   enzyme: methenyltetrahydrofolate cyclohydrolase, encoded by p5.00_sc00008_p0287, p5.00_sc00009_p0026, p5.00_sc00013_p0175, p5.00_sc00014_p0063
2. an N10-formyltetrahydrofolate + N1-(5-phospho-β-D-ribosyl)glycinamide => a tetrahydrofolate + N2-formyl-N1-(5-phospho-β-D-ribosyl)glycinamide + H+ (EC 2.1.2.2; GART-RXN)
   enzyme: phosphoribosylglycinamide formyltransferase, encoded by p5.00_sc00063_p0075

Genes (5): p5.00_sc00008_p0287, p5.00_sc00009_p0026, p5.00_sc00013_p0175, p5.00_sc00014_p0063, p5.00_sc00063_p0075
